Fatty acid beta-oxidation in Cryobacterium lyxosi

Class: Lipid metabolism. Proteins placed by automatic annotation (unreviewed entries).

Member: 3-hydroxyacyl-CoA dehydrogenase (EC 1.1.1.35). Genes: E3T27_08550 (A0A4R8ZEE7)
  a (3S)-3-hydroxyacyl-CoA + NAD(+) = a 3-oxoacyl-CoA + NADH + H(+) [RHEA:22432]
